Protoheme biosynthesis in Sphingomicrobium lutaoense

Class: Porphyrin-containing compound metabolism. Proteins placed by automatic annotation (unreviewed entries).

Sub-pathway: protoheme from protoporphyrin-IX
Step 1 of 1: protoporphyrin ferrochelatase (EC 4.98.1.1); coproporphyrin ferrochelatase (EC 4.99.1.9). Genes: hemH (FHS50_001566, A0A839Z3Z0)
  heme b + 2 H(+) = protoporphyrin IX + Fe(2+) [RHEA:22584]
  Fe-coproporphyrin III + 2 H(+) = coproporphyrin III + Fe(2+) [RHEA:49572]
